Folate biosynthesis in Aceticella autotrophica 3443-3Ac

Genome GCF_017357865.1 (Clostridia); 6 of 9 orthologous groups present.

- FolE, GTP cyclohydrolase I (COG0302; EC 3.5.4.16): ACETAC_RS10370 (WP_284679898.1, 187 aa)
- NIF3, GTP cyclohydrolase II (COG0327; EC 3.5.4.16): ACETAC_RS02695 (WP_284680533.1, 371 aa)
- PhoA, Alkaline phosphatase (COG1785; EC 3.1.3.1): ACETAC_RS01665 (WP_284680345.1, 523 aa)
- FolK, 7,8-dihydro-6-hydroxymethylpterin-pyrophosphokinase (COG0801; EC 2.7.6.3): ACETAC_RS10360 (WP_284679896.1, 177 aa)
- FolP, Dihydropteroate synthase (COG0294; EC 2.5.1.15): ACETAC_RS10365 (WP_284679897.1, 273 aa)
- FolC, Folylpolyglutamate synthase/Dihydrofolate synthase (COG0285; EC 6.3.2.12;EC 6.3.2.17): ACETAC_RS02770 (WP_284680544.1, 429 aa)
Not found in this genome: FolE2 (COG1469), FolB (COG1539), FolA (COG0262)
